# Benzoate degradation - Candidatus Pantoea soli
KEGG pathway pdis00362
Organism: Candidatus Pantoea soli (Prokaryotes > Bacteria > Enterobacteria > Pantoea)
Projected from a reference pathway through KEGG orthologs, so not all of it need apply to this organism.
Class: Metabolism > Xenobiotics biodegradation and metabolism

[Reactions]
* 2-Hydroxycyclohexane-1-carbonyl-CoA => 2-Oxocyclohexane-1-carbonyl-CoA. 2-Hydroxycyclohexane-1-carbonyl-CoA + NAD+ <=> 2-Oxocyclohexane-1-carbonyl-CoA + NADH + H+ (R05582, EC 1.1.1.-). Catalysed by 2-hydroxycyclohexanecarboxyl-CoA dehydrogenase: D8B20_20555.
* 2-Hydroxymuconate <=> gamma-Oxalocrotonate (R03966, EC 5.3.2.6). Catalysed by 4-oxalocrotonate tautomerase: D8B20_19415.
* 3-Oxoadipyl-CoA => Succinyl-CoA + Acetyl-CoA. Succinyl-CoA + Acetyl-CoA <=> CoA + 3-Oxoadipyl-CoA (R00829, EC 2.3.1.16). Catalysed by acetyl-CoA acyltransferase: fadA (D8B20_00865), fadI (D8B20_11985).
* 3-Hydroxypimeloyl-CoA => 3-Oxopimeloyl-CoA. 3-Hydroxypimeloyl-CoA + NAD+ <=> 3-Oxopimeloyl-CoA + NADH + H+ (R05305, EC 1.1.1.35). Catalysed by 3-hydroxyacyl-CoA dehydrogenase / enoyl-CoA hydratase / 3-hydroxybutyryl-CoA epimerase: fadJ (D8B20_11980); 3-hydroxyacyl-CoA dehydrogenase / enoyl-CoA hydratase / 3-hydroxybutyryl-CoA epimerase / enoyl-CoA isomerase: fadB (D8B20_00870).
* 3-Oxopimeloyl-CoA => Glutaryl-CoA. 3-Oxopimeloyl-CoA + CoA <=> Glutaryl-CoA + Acetyl-CoA (R05586, EC 2.3.1.16). Catalysed by acetyl-CoA acyltransferase: fadA, fadI.
* Crotonoyl-CoA => (S)-3-Hydroxybutanoyl-CoA. (S)-3-Hydroxybutanoyl-CoA <=> Crotonoyl-CoA + H2O (R03026, EC 4.2.1.17). Catalysed by 3-hydroxyacyl-CoA dehydrogenase / enoyl-CoA hydratase / 3-hydroxybutyryl-CoA epimerase: fadJ; 3-hydroxyacyl-CoA dehydrogenase / enoyl-CoA hydratase / 3-hydroxybutyryl-CoA epimerase / enoyl-CoA isomerase: fadB.
* Acetoacetyl-CoA => Acetyl-CoA. 2 Acetyl-CoA <=> CoA + Acetoacetyl-CoA (R00238, EC 2.3.1.16). Catalysed by acetyl-CoA acyltransferase: fadA, fadI.
